A KEGG organism pathway
Organism: Chromobacterium haemolyticum (Prokaryotes > Bacteria > Betaproteobacteria > Chromobacterium)
Genes are placed on KEGG's reference pathway by orthology. The organism may not use every step.

[Reactions]
Methylphosphonate => alpha-D-Ribose 1-methylphosphonate 5-triphosphate. ATP + Methylphosphonate <=> alpha-D-Ribose 1-methylphosphonate 5-triphosphate + Adenine (R10185, EC 2.7.8.37). Catalysed by alpha-D-ribose 1-methylphosphonate 5-triphosphate synthase subunit PhnL: phnL (CH06BL_31000); alpha-D-ribose 1-methylphosphonate 5-triphosphate synthase subunit PhnI: phnI (CH06BL_30970); alpha-D-ribose 1-methylphosphonate 5-triphosphate synthase subunit PhnH: CH06BL_30960; alpha-D-ribose 1-methylphosphonate 5-triphosphate synthase subunit PhnG: CH06BL_30950.
alpha-D-Ribose 1-methylphosphonate 5-triphosphate => alpha-D-Ribose 1-methylphosphonate 5-phosphate. alpha-D-Ribose 1-methylphosphonate 5-triphosphate + H2O <=> alpha-D-Ribose 1-methylphosphonate 5-phosphate + Diphosphate (R10186, EC 3.6.1.63). Catalysed by alpha-D-ribose 1-methylphosphonate 5-triphosphate diphosphatase: CH06BL_31010.
alpha-D-Ribose 1-methylphosphonate 5-phosphate => Methane + alpha-D-Ribose 1,2-cyclic phosphate 5-phosphate. alpha-D-Ribose 1-methylphosphonate 5-phosphate + S-Adenosyl-L-methionine + Reduced acceptor <=> alpha-D-Ribose 1,2-cyclic phosphate 5-phosphate + Methane + L-Methionine + 5'-Deoxyadenosine + Acceptor (R10204, EC 4.7.1.1). Catalysed by alpha-D-ribose 1-methylphosphonate 5-phosphate C-P lyase: CH06BL_30980.
alpha-D-Ribose 1,2-cyclic phosphate 5-phosphate => D-Ribose 1,5-bisphosphate. alpha-D-Ribose 1,2-cyclic phosphate 5-phosphate + H2O <=> D-Ribose 1,5-bisphosphate (R10205, EC 3.1.4.55). Catalysed by phosphoribosyl 1,2-cyclic phosphate phosphodiesterase: CH06BL_06540.

The pathway described above: Phosphonate and phosphinate metabolism - Chromobacterium haemolyticum
KEGG pathway chae00440
Class: Metabolism > Metabolism of other amino acids
